3-deoxy-D-manno-octulosonate biosynthesis in Methylobacterium terricola

Class: Carbohydrate biosynthesis. Proteins placed by automatic annotation (unreviewed entries).

Sub-pathway: 3-deoxy-D-manno-octulosonate from D-ribulose 5-phosphate
Step 2 of 3: 3-deoxy-8-phosphooctulonate synthase (EC 2.5.1.55). Genes: kdsA (FF100_16550, A0A5C4LFQ6)
  D-arabinose 5-phosphate + phosphoenolpyruvate + H2O = 3-deoxy-alpha-D-manno-2-octulosonate-8-phosphate + phosphate [RHEA:14053]
